(R)-pantothenate biosynthesis in Halobacillus karajensis

Class: Cofactor biosynthesis. Proteins placed by automatic annotation (unreviewed entries).

Sub-pathway: (R)-pantoate from 3-methyl-2-oxobutanoate
Step 1 of 2: 3-methyl-2-oxobutanoate hydroxymethyltransferase (EC 2.1.2.11). Genes: panB (BN983_00181, A0A024P1H5)
  (6R)-5,10-methylene-5,6,7,8-tetrahydrofolate + 3-methyl-2-oxobutanoate + H2O = 2-dehydropantoate + (6S)-5,6,7,8-tetrahydrofolate [RHEA:11824]
Step 2 of 2: 2-dehydropantoate 2-reductase (EC 1.1.1.169). Genes: panE_2 (BN983_01096, A0A024P3E8), panE_1 (BN983_00519, A0A024P3W3), BN983_02317 (A0A024P6T2)
  (R)-pantoate + NADP(+) = 2-dehydropantoate + NADPH + H(+) [RHEA:16233]

Sub-pathway: beta-alanine from L-aspartate
Step 1 of 1: aspartate 1-decarboxylase (EC 4.1.1.11). Genes: panD (BN983_00183, A0A024P309)
  L-aspartate + H(+) = beta-alanine + CO2 [RHEA:19497]

Sub-pathway: (R)-pantothenate from (R)-pantoate and beta-alanine
Step 1 of 1: pantoate--beta-alanine ligase (AMP-forming) (EC 6.3.2.1). Genes: panC (BN983_00182, A0A024P269)
  (R)-pantoate + beta-alanine + ATP = (R)-pantothenate + AMP + diphosphate + H(+) [RHEA:10912]
